Histidine metabolism in Agromyces italicus DSM 16388
Subsystem of EMBL GEMs Agromyces italicus DSM 16388, a genome-scale metabolic model of Agromyces italicus DSM 16388. It holds 13 reactions and 13 genes.
The model file names no subsystems; reactions are grouped by the subsystem or pathway that their identifiers have in BiGG, VMH, KEGG or MetaCyc, so a group may be only a fragment of its pathway.

1. Phosphoribosylpyrophosphate synthetase (PRPPS), EC 2.7.6.1
   ATP + Alpha-D-Ribose 5-phosphate <=> AMP + H+ + 5-Phospho-alpha-D-ribose 1-diphosphate  (cytosol)
   Genes: WP_022889995.1

2. ATP phosphoribosyltransferase (ATPPRT), EC 2.4.2.17
   ATP + 5-Phospho-alpha-D-ribose 1-diphosphate => Diphosphate + 1-(5-Phosphoribosyl)-ATP  (cytosol)
   Genes: WP_022888016.1

3. Phosphoribosyl-ATP pyrophosphatase (PRATPP), EC 3.6.1.31
   H2O + 1-(5-Phosphoribosyl)-ATP => H+ + Diphosphate + 1-(5-Phosphoribosyl)-AMP  (cytosol)
   Genes: WP_022888015.1 or WP_022888018.1

4. Phosphoribosyl-AMP cyclohydrolase (PRAMPC), EC 3.5.4.19
   H2O + 1-(5-Phosphoribosyl)-AMP => 1-(5-Phosphoribosyl)-5-[(5-phosphoribosylamino)methylideneamino]imidazole-4-carboxamide  (cytosol)
   Genes: WP_022888018.1

5. 1-(5-phosphoribosyl)-5-[(5-phosphoribosylamino)methylideneamino)imidazole-4-carboxamide isomerase (PRMICI), EC 5.3.1.16
   1-(5-Phosphoribosyl)-5-[(5-phosphoribosylamino)methylideneamino]imidazole-4-carboxamide <=> 5-[(5-phospho-1-deoxyribulos-1-ylamino)methylideneamino]-1-(5-phosphoribosyl)imidazole-4-carboxamide  (cytosol)
   Genes: WP_022890865.1

6. Imidazole-glycerol-3-phosphate synthase (IG3PS), EC 4.1.3.-
   L-Glutamine + 5-[(5-phospho-1-deoxyribulos-1-ylamino)methylideneamino]-1-(5-phosphoribosyl)imidazole-4-carboxamide => 5-Amino-1-(5-Phospho-D-ribosyl)imidazole-4-carboxamide + D-erythro-1-(Imidazol-4-yl)glycerol 3-phosphate + L-Glutamate + H+  (cytosol)
   Genes: WP_022888017.1

7. Imidazoleglycerol-phosphate dehydratase (IGPDH), EC 4.2.1.19
   D-erythro-1-(Imidazol-4-yl)glycerol 3-phosphate => H2O + 3-(Imidazol-4-yl)-2-oxopropyl phosphate  (cytosol)
   Genes: WP_022890867.1

8. Histidinol-phosphate transaminase (HSTPT), EC 2.6.1.9
   L-Glutamate + 3-(Imidazol-4-yl)-2-oxopropyl phosphate => 2-Oxoglutarate + L-Histidinol phosphate  (cytosol)
   Genes: WP_022890779.1 or WP_022890868.1

9. Histidinol-phosphatase (HISTP), EC 3.1.3.15
   H2O + L-Histidinol phosphate => L-Histidinol + Phosphate  (cytosol)

10. Histidinol dehydrogenase (HISTD), EC 1.1.1.23
   H2O + L-Histidinol + 2 NAD+ => 3 H+ + L-Histidine + 2 NADH  (cytosol)
   Genes: WP_022890133.1

11. Histidase r (HISDr), EC 4.3.1.3
   L-Histidine => Ammonium + Urocanate  (cytosol)
   Genes: WP_022888718.1

12. Urocanase (URCN), EC 4.2.1.49
   H2O + Urocanate => 4-Imidazolone-5-propanoate  (cytosol)
   Genes: WP_022888722.1

13. Imidazolonepropionase (IZPN), EC 3.5.2.7
   H2O + 4-Imidazolone-5-propanoate => H+ + N-Formimidoyl-L-glutamate  (cytosol)
   Genes: WP_022888723.1

Genes: WP_022888016.1, WP_022888718.1, WP_022890133.1, WP_022890779.1, WP_022890868.1, WP_022888017.1, WP_022890867.1, WP_022888723.1, WP_022888018.1, WP_022888015.1, WP_022890865.1, WP_022889995.1, WP_022888722.1